One subsystem of EMBL GEMs Prevotella pallens ATCC 700821, a genome-scale metabolic model of Prevotella pallens ATCC 700821: 14 reactions and 1 gene.
The model file names no subsystems; reactions are grouped by the subsystem or pathway that their identifiers have in BiGG, VMH, KEGG or MetaCyc, so a group may be only a fragment of its pathway.

- 2-Oxobutanoate [extracellular space] <-> 2-Oxobutanoate [periplasm]. 2-oxobutanoate transport via diffusion (extracellular to periplasm), encoded by DX009_RS08300 [WP_006044258_1].
- 3-Methylbutanoic acid [extracellular space] <-> 3-Methylbutanoic acid [periplasm]. 3-methylbutanoic acid transport via diffusion (extracellular to periplasm), encoded by DX009_RS08300 [WP_006044258_1].
- Chromate [extracellular space] <-> Chromate [periplasm]. Cromate transport via diffusion (extracellular to periplasm), encoded by DX009_RS08300 [WP_006044258_1].
- Deoxyadenosine [extracellular space] <-> Deoxyadenosine [periplasm]. Deoxyadenosine transport via diffusion (extracellular to periplasm), no gene assigned.
- Deoxycytidine [extracellular space] <-> Deoxycytidine [periplasm]. Deoxycytidine transport via diffusion (extracellular to periplasm), no gene assigned.
- Deoxyuridine [extracellular space] <-> Deoxyuridine [periplasm]. Deoxyuridine transport via diffusion (extracellular to periplasm), no gene assigned.
- Fe-enterobactin [extracellular space] + H+ [periplasm] -> H+ [cytosol] + Fe-enterobactin [periplasm]. Fe-enterobactin transport via ton system (extracellular), no gene assigned.
- Guanine [extracellular space] <-> Guanine [periplasm]. Guanine transport via diffusion (extracellular to periplasm), encoded by DX009_RS08300 [WP_006044258_1].
- Inosine [extracellular space] <-> Inosine [periplasm]. Inosine transport via diffusion (extracellular to periplasm), no gene assigned.
- KDO(2)-lipid IV(A) [periplasm] -> KDO(2)-lipid IV(A) [extracellular space]. KDO(2)-lipid IV A transport via vector (periplasm to extracellular), no gene assigned.
- Oxalate [extracellular space] <-> Oxalate [periplasm]. Oxalate:Formate antiporter (extracellular to periplasm), encoded by DX009_RS08300 [WP_006044258_1].
- Protoheme [periplasm] -> Protoheme [extracellular space]. Protoheme transport irreversible out via diffusion (periplasm to extracellular), no gene assigned.
- H+ [periplasm] + Salmochelin-S4-Fe-III [extracellular space] -> H+ [cytosol] + Salmochelin-S4-Fe-III [periplasm]. Salmochelin S4 Fe III transport via ton system extracellular, no gene assigned.
- Toluene [extracellular space] <-> Toluene [periplasm]. Toluene  outer membrane porin transport, encoded by DX009_RS08300 [WP_006044258_1].

Subsystem: Transport, Outer Membrane